Pathway: Flagellar assembly - Microbacterium paraoxydans
KEGG pathway mpao02040
Organism: Microbacterium paraoxydans (Prokaryotes > Bacteria > Actinomycetota > Microbacterium)
Projected from a reference pathway through KEGG orthologs, so not all of it need apply to this organism.
Class: Cellular Processes > Cell motility

## Genes
* fliE (IZR02_03965): flagellar hook-basal body complex protein FliE [K02408]
* fliF (IZR02_03960): flagellar M-ring protein FliF [K02409]
* fliG (IZR02_03955): flagellar motor switch protein FliG [K02410]
* IZR02_03950: hypothetical protein [K02411]
* IZR02_03945: FliI/YscN family ATPase [K02412; EC 7.4.2.8]
* IZR02_03940: hypothetical protein [K02413]
* IZR02_03935: flagellar hook-length control protein FliK [K02414]
* IZR02_03900: flagellar motor switch protein FliM [K02416]
* fliN (IZR02_03895): flagellar motor switch protein FliN [K02417]
* IZR02_03890: flagellar biosynthetic protein FliO [K02418]
* fliP (IZR02_03885): flagellar type III secretion system pore protein FliP [K02419]
* fliQ (IZR02_03880): flagellar biosynthesis protein FliQ [K02420]
* IZR02_03875: flagellar biosynthetic protein FliR [K02421]
* IZR02_03865: FHIPEP family type III secretion protein [K02400]
* IZR02_03870: EscU/YscU/HrcU family type III secretion system export apparatus switch protein [K02401]
* flgB (IZR02_03975): flagellar basal body rod protein FlgB [K02387]
* IZR02_03970: flagellar basal-body rod protein FlgC [K02388]
* IZR02_03930: flagellar hook capping protein [K02389]
* IZR02_03925: flagellar hook protein FlgE [K02390]
* flgK (IZR02_04010): flagellar hook-associated protein FlgK [K02396]
* flgL (IZR02_04015): flagellar hook-associated protein FlgL [K02397]
* IZR02_03995: flagellin [K02406]
* fliD (IZR02_03990): flagellar filament capping protein FliD [K02407]
* fliS (IZR02_03985): flagellar export chaperone FliS [K02422]
* IZR02_03910: MotA/TolQ/ExbB proton channel family protein [K02556]
* IZR02_03905: flagellar motor protein MotB [K02557]
* IZR02_12750: amino acid ABC transporter substrate-binding protein [K02424]
* IZR02_08800: RNA polymerase sigma factor [K03086]
* IZR02_04000: sigma-70 family RNA polymerase sigma factor [K02405]
